RNA polymerase in Halomicrobium mukohataei DSM 12286

Genome GCF_000023965.1 (Euryarchaeota); 10 of 16 orthologous groups present.

- RpoA, DNA-directed RNA polymerase, alpha subunit/40 kD subunit (COG0202): HMUK_RS12540 (WP_015763540.1, 259 aa)
- RpoB, DNA-directed RNA polymerase, beta subunit/140 kD subunit (COG0085): HMUK_RS02375 (WP_012808041.1, 608 aa), HMUK_RS02380 (WP_012808042.1, 520 aa)
- RpoC, DNA-directed RNA polymerase, beta' subunit/160 kD subunit (COG0086): HMUK_RS02365 (WP_012808039.1, 395 aa), HMUK_RS02370 (WP_012808040.1, 972 aa)
- RpoF, DNA-directed RNA polymerase, subunit F (COG1460): HMUK_RS12950 (WP_015763621.1, 118 aa)
- RpoZ, DNA-directed RNA polymerase, subunit K/omega (COG1758): HMUK_RS12570 (WP_015763545.1, 58 aa)
- RPB5, DNA-directed RNA polymerase, subunit H, RpoH/RPB5 (COG2012): HMUK_RS02385 (WP_012808043.1, 75 aa)
- RPB7, DNA-directed RNA polymerase, subunit E'/Rpb7 (COG1095): HMUK_RS03470 (WP_015761707.1, 192 aa)
- RPB9, DNA-directed RNA polymerase, subunit M/Transcription elongation factor TFIIS (COG1594): HMUK_RS06460 (WP_015762323.1, 107 aa), HMUK_RS14965 (WP_015764036.1, 105 aa), HMUK_RS15435 (WP_015764134.1, 107 aa)
- RPB11, DNA-directed RNA polymerase, subunit L/RPAC2 (COG1761): HMUK_RS09400 (WP_015762916.1, 94 aa)
- RPC10, DNA-directed RNA polymerase, subunit RPC12/RpoP, contains C4-type Zn-finger (COG1996): HMUK_RS00065 (WP_012807557.1, 44 aa)
Not found in this genome: RpoD (COG0568), RpoE (COG1595), RpoE (COG3343), RpoEps (COG5503), RpoN (COG1508), FliA (COG1191)
